superpathway of pyrimidine ribonucleosides salvage

Organism: Physcomitrella patens
Source: MossCyc enzyme list, placed on PMN pathways by enzyme name (computationally predicted pathway/genome database)

Identifier: PWY-7196
Pathway class: Pyrimidine Nucleotide Salvage
Sub-pathways: CMP phosphorylation; UTP and CTP de novo biosynthesis; pyrimidine nucleobases salvage I; pyrimidine ribonucleosides salvage I; pyrimidine ribonucleosides salvage II
Linked pathways: cytidine -> transport
Evidence in the reference record: computational

Summary (from the reference record of this pathway):
General Background The essential ribonucleoside triphosphates (UTP and CTP) can be synthesized either de novo (see superpathway of pyrimidine ribonucleotides de novo biosynthesis) or by utilizing free pyrimidine bases (uracil and cytosine) or their nucleosides (uridine and cytidine) by importing them from the environment. Both free bases and nucleosides can be imported into the cell by specialized transporters [PMID 8982282, 22616996, 22857534]. On the other hand, nucleotides (which are phosphorylated) can not be imported due to their negative charge, and thus can not be salvaged from the environment. Salvage is very important for many types of organisms and cells. Studies with the plant Arabidopsis thaliana showed that uracil salvage is necessary for early development [PMID 19563437] and that uridine salvage plays a crucial role in photoassimilate allocation and partioning [PMID 21828290]. The inability to salvage uracil caused a light-dependent dramatic pale-green to albino phenotype, dwarfism and the inability to produce viable progeny in loss-of-function mutants [PMID 19563437]. In mammals it is generally accepted that only the liver and kidney maintain de novo pyrimidine and purine synthesis, and supply other tissues and organs, including the brain, with pyrimidine nucleosides (mainly uridine) and purine nucleosides and bases for nucleotide synthesis [PMID 11782482, 15772079, 16769123]. Any of the pyrimidine bases and pyrimidine nucleosides can in theory serve as a total source of pyrimidine for ribonucleoside triphosphates biosynthesis (and subsequently for deoxyribonucleoside triphosphates synthesis). It is well documented that yeast prefer to salvage nucleobases, while animals prefer the salvage of nucleosides. About This Pathway This superpathway combines multiple routes in which some organisms (including bacteria, yeast and plants) can salvage the pyrimidine ribonucleosides cytidine and uridine and convert them to the ribonucleotide UMP, which can serve as a precursor for the synthesis of all other pyrimidine nucleotides. Since most of the salvage enzymes have higher activity with uridine, most of the available cytidine is coverted to uridine by cytidine deaminase, EC 3.5.4.5, cytidine deaminase. Uridine is then converted to UMP in one of two routes. In the first route, this transformation is achieved in a single step by the enzyme uridine kinase (EC 2.7.1.48). In most organisms this enzyme is also active with cytidine, and thus can form CMP as well (although this has not been shown yet for the plant enzymes). In the second route, uridine is first hydrolyzed to the nucleobase uracil by uridine nucleosidase (EC 3.2.2.3), and the nucleobase is phosphoribosylated to UMP by the enzyme uracil phosphoribosyltransferase (EC 2.4.2.9). Mammals have not been included in this superpathway, since they do not have the enzyme uridine nucleosidase and thus can not convert uridine to uracil. They do utilize a nucleoside kinase-based pathway (see pyrimidine nucleobases salvage I).

Steps:
[pyrimidine ribonucleosides salvage II]
1. H+ + H2O + cytidine => uridine + ammonium (EC 3.5.4.5; CYTIDEAM2-RXN)
   enzyme: cytidine deaminase, encoded by Pp3c11_5250, Pp3c1_4510, Pp3c7_23670
2. uridine + H2O => D-ribofuranose + uracil (EC 3.2.2.3; URIDINE-NUCLEOSIDASE-RXN)
   enzyme: uridine nucleosidase, encoded by Pp3c13_11650, Pp3c3_9470
[pyrimidine nucleobases salvage I]
3. 5-phospho-α-D-ribose 1-diphosphate + uracil => diphosphate + UMP (EC 2.4.2.9; URACIL-PRIBOSYLTRANS-RXN)
   enzyme: uracil phosphoribosyltransferase, encoded by Pp3c22_13790, Pp3c21_7820, Pp3s46_310, Pp3c18_8810, Pp3c9_24300, Pp3c15_5700, Pp3c9_5950
[pyrimidine ribonucleosides salvage I]
4. uridine + ATP => H+ + UMP + ADP (EC 2.7.1.48; URIDINEKIN-RXN)
   enzyme: uridine kinase, encoded by Pp3c22_13790, Pp3c21_7820, Pp3c20_690, Pp3c18_8810, Pp3s92_20, Pp3c17_16800, Pp3c15_5700, Pp3c9_5950
   follows step 1
5. cytidine + ATP => CMP + ADP + H+ (EC 2.7.1.48, 2.7.1.213; CYTIKIN-RXN)
   enzyme: cytidine kinase, encoded by Pp3c16_12790
[UTP and CTP de novo biosynthesis]
6. ATP + UMP => ADP + UDP (EC 2.7.4.22, 2.7.4.14; RXN-12002)
   enzyme: UMP kinase, encoded by Pp3c20_22890, Pp3c21_16350, Pp3c11_9650, Pp3c2_32010, Pp3c23_10070, Pp3c1_4090, Pp3c15_3780, Pp3c9_4500
7. ATP + UDP => ADP + UTP (EC 2.7.4.6; UDPKIN-RXN)
   no enzyme is linked to this step in the database
8. ATP + UTP + L-glutamine + H2O => 2 H+ + ADP + phosphate + CTP + L-glutamate (EC 6.3.4.2; CTPSYN-RXN)
   enzyme: CTP synthetase, encoded by Pp3c13_18710, Pp3c3_13060, Pp3c12_20560
[CMP phosphorylation]
9. ATP + CMP <=> ADP + CDP (EC 2.7.4.14, 2.7.4.25; RXN-11832)
   enzyme: CMP kinase, encoded by Pp3c21_16350, Pp3c11_9650, Pp3c2_32010, Pp3c1_4090, Pp3c15_3780, Pp3c9_4500
10. ATP + CDP => ADP + CTP (EC 2.7.4.6; CDPKIN-RXN)
   no enzyme is linked to this step in the database

Genes (27): Pp3c11_5250, Pp3c1_4510, Pp3c7_23670, Pp3c13_11650, Pp3c3_9470, Pp3c22_13790, Pp3c21_7820, Pp3s46_310, Pp3c18_8810, Pp3c9_24300, Pp3c15_5700, Pp3c9_5950, Pp3c20_690, Pp3s92_20, Pp3c17_16800, Pp3c16_12790, Pp3c20_22890, Pp3c21_16350, Pp3c11_9650, Pp3c2_32010, Pp3c23_10070, Pp3c1_4090, Pp3c15_3780, Pp3c9_4500, Pp3c13_18710, Pp3c3_13060, Pp3c12_20560
